A KEGG organism pathway
Organism: Salvia splendens (scarlet sage) (Eukaryotes > Plants > Eudicots > Mint family)
The steps and any description are KEGG's general ones. This genome's genes are matched to them by orthology.

Reactions
* Paragloboside => IV4Gala-nLc4-Cer. UDP-D-galactose + Paragloboside <=> UDP + IV4Gala-nLc4-Cer (R11375, EC 2.4.1.228). Catalysed by lactosylceramide 4-alpha-galactosyltransferase: 121742518, 121769711, 121790184, 121798187, 121802222, 121809638.

This pathway is Glycosphingolipid biosynthesis - lacto and neolacto series - Salvia splendens (scarlet sage).
KEGG pathway sspl00601
Class: Metabolism > Glycan biosynthesis and metabolism
